AGORA2 Escherichia coli ERR1203920: Reactions with no subsystem
Organism: Escherichia coli ERR1203920
31 reactions and 13 genes.

reaction | equation | compartment | EC | gene rule | PMID
ATPS4pp: ATP synthase (four protons for one ATP), periplasmatic | ADP [cytosol] + 4 H+ [periplasm] + phosphate [cytosol] => ATP [cytosol] + H2O [cytosol] + 3 H+ [cytosol] | several | - | - | -
CYTBDpp: cytochrome oxidase bd (ubiquinol-8: 2 protons), periplasmatic | 2 H+ [cytosol] + 0.5 O2 [cytosol] + Ubiquinol-8 [cytosol] => H2O [cytosol] + 2 H+ [periplasm] + Ubiquinone-8 [cytosol] | several | - | - | -
FDH2pp: formate dehydrogenase (quinone-8: 2 protons), periplasmatic | Formate [cytosol] + 3 H+ [cytosol] + Ubiquinone-8 [cytosol] => CO2 [cytosol] + 2 H+ [periplasm] + Ubiquinol-8 [cytosol] | several | - | - | -
FDMO: FMNH2-dependent monooxygenase | Reduced FMN + Isethionic acid + O2 => FMN + glycolaldehyde + H2O + H+ + Sulfite | cytosol | 1.14.14.5 | ERR1203920.contigs.RAST.CDS.1598 | -
FDMO2: FMNH2-dependent monooxygenase (methanesulfonate) | Reduced FMN + methanesulfonate + O2 => formaldehyde + FMN + H2O + H+ + Sulfite | cytosol | 1.14.14.34, 1.14.14.5, 1.14.14. | ERR1203920.contigs.RAST.CDS.1598 | -
FDMO3: FMNH2-dependent monooxygenase (ethanesulfonate) | ethanesulfonate + Reduced FMN + O2 => Acetaldehyde + FMN + H2O + H+ + Sulfite | cytosol | - | ERR1203920.contigs.RAST.CDS.1598 | -
FDMO4: FMNH2-dependent monooxygenase (butanesulfonate) | butanesulfonate + Reduced FMN + O2 => Butanal + FMN + H2O + H+ + Sulfite | cytosol | 1.14.14.5 | ERR1203920.contigs.RAST.CDS.1598 | -
FDMO5: FMN-dependent monooxygenase (hexanesulfonate) | Reduced FMN + hexanesulfonate + O2 => FMN + H2O + H+ + hexanal + Sulfite | cytosol | - | ERR1203920.contigs.RAST.CDS.1598 | -
FDMO6: FMNH2-dependent monooxygenase (sulfoacetate) | Reduced FMN + O2 + sulfoacetate => FMN + glyoxylate + H2O + H+ + Sulfite | cytosol | - | ERR1203920.contigs.RAST.CDS.1598 | -
FRDO: frdo | Reduced ferredoxin + NADP+ => Oxidized ferredoxin + H+ + NADPH | cytosol | 1.18.1.2 | ERR1203920.contigs.RAST.CDS.3327 | -
HYD4: hydrogen:ferredoxin oxidoreductase | Reduced ferredoxin => Oxidized ferredoxin + Hydrogen | cytosol | 1.12.7.2 | - | -
HYD1pp: hydrogenase (ubiquinone-8: 2 protons), periplasmatic | Hydrogen [cytosol] + 2 H+ [cytosol] + Ubiquinone-8 [cytosol] => 2 H+ [periplasm] + Ubiquinol-8 [cytosol] | several | - | - | -
HYD2pp: Hydrogenase (menaquinone8: 2 protons), periplasmatic | Hydrogen [cytosol] + 2 H+ [cytosol] + Menaquinone 8 [cytosol] => 2 H+ [periplasm] + Menaquinol 8 [cytosol] | several | - | - | -
CYTBD2pp: cytochrome oxidase bd (menaquinol-8: 2 protons), periplasmatic | 2 H+ [cytosol] + Menaquinol 8 [cytosol] + 0.5 O2 [cytosol] => H2O [cytosol] + 2 H+ [periplasm] + Menaquinone 8 [cytosol] | several | - | - | -
NADH10: NADH dehydrogenase (menaquinone-8 & 0 protons) | H+ + Menaquinone 8 + NADH => Menaquinol 8 + NAD+ | cytosol | 1.6.5.3 | ERR1203920.contigs.RAST.CDS.1369 | -
DMSOR1: Dimethyl sulfoxide reductase (Menaquinol 8) | Dimethyl sulfoxide + Menaquinol 8 => Dimethyl sulfide + H2O + Menaquinone 8 | cytosol | 1.8.5.3 | ERR1203920.contigs.RAST.CDS.1635 and ERR1203920.contigs.RAST.CDS.1637 and ERR1203920.contigs.RAST.CDS.1636 | -
bio1 | 0.0030965 10-Formyltetrahydrofolate + 0.0030965 2-Demethylmenaquinone 8 + 0.0030965 5-Methyltetrahydrofolate + 0.0030965 acyl carrier protein + 0.025011 Peptidoglycan polymer (n subunits) + 0.0030965 Adenosylcobalamin + 0.42793 L-alanine + 0.0030965 S-Adenosyl-L-methionine + 0.2467 L-arginine + 0.20083 L-asparagine + 0.20083 L-aspartate + 40.1102 ATP + 0.0030965 calcium(2+) + 0.0030965 Chloride + 0.010648 cardiolipin (tetraoctadecanoyl, n-C18:0) + 0.010648 cardiolipin (14-methyl-hexadecanoyl, anteiso-C17) + 0.010648 cardiolipin (15-methyl-hexadecanoyl, iso-C17) + 0.0030965 CoA + 0.0030965 Co2+ + 0.025011 core oligosaccharide lipid A + 0.084104 CTP + 0.0030965 Cu2+ + 0.076147 L-cysteine + 0.015884 dATP + 0.016157 dCTP + 0.016157 dGTP + DNA replication + 0.02504 dTDP-L-rhamnose + 0.015884 dTTP + 0.0030965 FAD + 0.0030965 Fe2+ + 0.0030965 Fe3+ + 0.21909 L-glutamine + 0.21909 L-glutamate + 0.50987 Glycine + 0.0030965 Reduced glutathione + 0.13541 GTP + 35.5403 H2O + 0.079264 L-histidine + 0.2418 L-isoleucine + 0.0030965 potassium + 0.02504 KDO(2)-lipid IV(A) with laurate + 0.37539 L-leucine + 0.28544 L-lysine + 0.1278 L-methionine + 0.0030965 magnesium + 0.0030965 Mn2+ + 0.0030965 Menaquinone 8 + 0.0030965 NAD+ + 0.0030965 NADP+ + 0.010648 phosphatidylethanolamine (dioctadecanoyl, n-C18:0) + 0.010648 Phosphatidylethanolamine (14-methyl-hexadecanoyl, anteiso-C17) + 0.010648 Phosphatidylethanolamine (15-methyl-hexadecanoyl, iso-C17) + 0.010648 Phosphatidylglycerol (dioctadecanoyl, n-C18:0) + 0.010648 Phosphatidylglycerol (14-methyl-hexadecanoyl, anteiso-C17) + 0.010648 Phosphatidylglycerol (15-methyl-hexadecanoyl, iso-C17) + 0.15452 L-phenylalanine + 0.0030965 Protoheme + 0.18435 L-proline + Protein biosynthesis + 0.0030965 Putrescine + 0.0030965 Pyridoxal 5-phosphate + 0.0030965 Ubiquinone-8 + 0.0030965 Riboflavin + RNA transcription + 0.17946 L-serine + 0.0030965 Siroheme + 0.0030965 sulfate + 0.0030965 Spermidine + 0.0030965 5,6,7,8-Tetrahydrofolate + 0.0030965 Thiamine diphosphate + 0.21107 L-threonine + 0.047202 L-tryptophan + 0.12068 L-tyrosine + 0.025011 Undecaprenyl diphosphate + 0.090832 UTP + 0.35223 L-valine + 0.0030965 Zinc => 0.025011 Peptidoglycan polymer (n-1 subunits) + 40 ADP + 0.0030965 apoprotein + Produced biomass + 0.0030965 Cobinamide + 0.0030965 5,6-Dimethylbenzimidazole + 40 H+ + 39.9969 phosphate + 0.4846 Diphosphate | cytosol | - | - | -
NO3R2pp: Nitrate reductase (Menaquinol-8), periplasmatic | 2 H+ [cytosol] + Menaquinol 8 [cytosol] + Nitrate [cytosol] => H2O [cytosol] + 2 H+ [periplasm] + Menaquinone 8 [cytosol] + Nitrite [cytosol] | several | - | - | -
NTRIR2x: nitrite Reductase (NADH) | 5 H+ + 3 NADH + Nitrite => 2 H2O + 3 NAD+ + Ammonium | cytosol | 1.7.1.15 | ERR1203920.contigs.RAST.CDS.4343 and unknown gene and ERR1203920.contigs.RAST.CDS.4342 | -
NTRIR2y: Nitrite reductase (NADP) | 5 H+ + 3 NADPH + Nitrite => 2 H2O + 3 NADP+ + Ammonium | cytosol | 1.7.1.4 | ERR1203920.contigs.RAST.CDS.4343 or ERR1203920.contigs.RAST.CDS.4342 | -
NTRIR5: Cytochrome c nitrite reductase | 6 Ferricytochrome c + 2 H2O + Ammonium <=> 6 Ferrocytochrome C + 8 H+ + Nitrite | cytosol | 1.7.2.2 | ERR1203920.contigs.RAST.CDS.809 | -
TMAOR1: Trimethylamine N-oxide reductase (menaquinol 8) | H+ + Menaquinol 8 + Trimethylamine N-oxide => H2O + Menaquinone 8 + trimethylamine | cytosol | 1.6.6.9 | ERR1203920.contigs.RAST.CDS.1636 and ERR1203920.contigs.RAST.CDS.1637 and ERR1203920.contigs.RAST.CDS.1635 | -
TMAOR1epp: Trimethylamine N-oxide reductase menaquinol 8 (extracellular) irreversible, periplasmatic | H+ [periplasm] + Menaquinol 8 [cytosol] + Trimethylamine N-oxide [periplasm] => H2O [periplasm] + Menaquinone 8 [cytosol] + trimethylamine [periplasm] | several | - | - | -
TMAOR2epp: Trimethylamine N-oxide reductase demethylmenaquinol 8 (extracellular), periplasmatic | 2-Demethylmenaquinol 8 [cytosol] + H+ [periplasm] + Trimethylamine N-oxide [periplasm] <=> 2-Demethylmenaquinone 8 [cytosol] + H2O [periplasm] + trimethylamine [periplasm] | several | - | - | -
HYD3: Hydrogenase (Demethylmenaquinone-8: 2 protons) | 2-Demethylmenaquinone 8 + Hydrogen => 2-Demethylmenaquinol 8 | cytosol | 1.12.99.6 | (ERR1203920.contigs.RAST.CDS.1566 or ERR1203920.contigs.RAST.CDS.1724) and (ERR1203920.contigs.RAST.CDS.1567 or ERR1203920.contigs.RAST.CDS.1727) | -
DMSOR2: Dimethyl sulfoxide reductase (Demethylmenaquinol 8) | 2-Demethylmenaquinol 8 + Dimethyl sulfoxide => 2-Demethylmenaquinone 8 + Dimethyl sulfide + H2O | cytosol | 1.8.5.3 | ERR1203920.contigs.RAST.CDS.1636 and ERR1203920.contigs.RAST.CDS.1637 and ERR1203920.contigs.RAST.CDS.1635 | -
NADH9: NADH dehydrogenase (demethylmenaquinone-8 & 0 protons) | 2-Demethylmenaquinone 8 + H+ + NADH => 2-Demethylmenaquinol 8 + NAD+ | cytosol | 1.6.5.3 | ERR1203920.contigs.RAST.CDS.1369 | -
TMAOR2: Trimethylamine N-oxide reductase (demethylmenaquinol 8) | 2-Demethylmenaquinol 8 + H+ + Trimethylamine N-oxide => 2-Demethylmenaquinone 8 + H2O + trimethylamine | cytosol | 1.6.6.9 | ERR1203920.contigs.RAST.CDS.1637 and ERR1203920.contigs.RAST.CDS.1636 and ERR1203920.contigs.RAST.CDS.1635 | -
NADH5: NADH dehydrogenase (ubiquinone-8 ) | H+ + NADH + Ubiquinone-8 => NAD+ + Ubiquinol-8 | cytosol | 1.6.5.3 | ERR1203920.contigs.RAST.CDS.1369 | -
NADH6pp: NADH dehydrogenase (ubiquinone-8 & 3.5 protons), periplasmatic | 4.5 H+ [cytosol] + NADH [cytosol] + Ubiquinone-8 [cytosol] => 3.5 H+ [periplasm] + NAD+ [cytosol] + Ubiquinol-8 [cytosol] | several | - | - | -
NO3R1pp: Nitrate reductase (Ubiquinol-8), periplasmatic | 2 H+ [cytosol] + Nitrate [cytosol] + Ubiquinol-8 [cytosol] => H2O [cytosol] + 2 H+ [periplasm] + Nitrite [cytosol] + Ubiquinone-8 [cytosol] | several | - | - | -

Genes: ERR1203920.contigs.RAST.CDS.1635, ERR1203920.contigs.RAST.CDS.1637, ERR1203920.contigs.RAST.CDS.1636, ERR1203920.contigs.RAST.CDS.1598, ERR1203920.contigs.RAST.CDS.3327, ERR1203920.contigs.RAST.CDS.1566, ERR1203920.contigs.RAST.CDS.1724, ERR1203920.contigs.RAST.CDS.1567, ERR1203920.contigs.RAST.CDS.1727, ERR1203920.contigs.RAST.CDS.1369, ERR1203920.contigs.RAST.CDS.4343, ERR1203920.contigs.RAST.CDS.4342, ERR1203920.contigs.RAST.CDS.809